Menaquinone biosynthesis in Acinetobacter bereziniae LMG 1003 = CIP 70.12

Class: Quinol/quinone metabolism. Proteins placed by automatic annotation (unreviewed entries).

Sub-pathway: menaquinol from 1,4-dihydroxy-2-naphthoate
Step 2 of 2: demethylmenaquinone methyltransferase (EC 2.1.1.163); 2-methoxy-6-polyprenyl-1,4-benzoquinol methylase (EC 2.1.1.201). Genes: ubiE (F938_03812, N9EF35)
  a 2-demethylmenaquinol + S-adenosyl-L-methionine = a menaquinol + S-adenosyl-L-homocysteine + H(+) [RHEA:42640]
  a 2-methoxy-6-(all-trans-polyprenyl)benzene-1,4-diol + S-adenosyl-L-methionine = a 5-methoxy-2-methyl-3-(all-trans-polyprenyl)benzene-1,4-diol + S-adenosyl-L-homocysteine + H(+) [RHEA:28286]
